# Degradation of flavonoids - Streptomyces griseoincarnatus
KEGG pathway sgro00946
Organism: Streptomyces griseoincarnatus (Prokaryotes > Bacteria > Actinomycetota > Streptomyces)
The steps and any description are KEGG's general ones. This genome's genes are matched to them by orthology.
Class: Metabolism > Biosynthesis of other secondary metabolites

[Reactions]
* Daidzin => Daidzein. Daidzin + H2O <=> Daidzein + beta-D-Glucose (R13051, EC 3.2.1.21). Catalysed by beta-glucosidase: UBV09_24725; beta-glucosidase: UBV09_10880, UBV09_12265, UBV09_28945, UBV09_32410.
* Genistin => Genistein. Genistin + H2O <=> Genistein + beta-D-Glucose (R13052, EC 3.2.1.21). Catalysed by beta-glucosidase: UBV09_24725; beta-glucosidase: UBV09_10880, UBV09_12265, UBV09_28945, UBV09_32410.
* Isoquercitrin => Quercetin. Isoquercitrin + H2O <=> Quercetin + beta-D-Glucose (R13065, EC 3.2.1.21). Catalysed by beta-glucosidase: UBV09_24725; beta-glucosidase: UBV09_10880, UBV09_12265, UBV09_28945, UBV09_32410.
* Naringenin 7-O-beta-D-glucoside => Naringenin. Naringenin 7-O-beta-D-glucoside + H2O <=> Naringenin + beta-D-Glucose (R13081, EC 3.2.1.21). Catalysed by beta-glucosidase: UBV09_24725; beta-glucosidase: UBV09_10880, UBV09_12265, UBV09_28945, UBV09_32410.
